Organism: Paenarthrobacter aurescens TC1. Proteins placed by automatic annotation (unreviewed entries).

Sub-pathway: L-homocysteine from O-succinyl-L-homoserine
Step 1 of 1. Genes: metB (AAur_3664, A1RAT9)
  O-succinyl-L-homoserine + hydrogen sulfide = L-homocysteine + succinate [RHEA:27826]

Sub-pathway: L-homoserine from L-aspartate
Step 1 of 3: aspartate kinase (EC 2.7.2.4). Genes: ask (AAur_0661, A1R2K3)
  L-aspartate + ATP = 4-phospho-L-aspartate + ADP [RHEA:23776]
Step 2 of 3: aspartate-semialdehyde dehydrogenase (EC 1.2.1.11). Genes: asd (AAur_2995, A1R8Z0)
  L-aspartate 4-semialdehyde + phosphate + NADP(+) = 4-phospho-L-aspartate + NADPH + H(+) [RHEA:24284]
Step 3 of 3: homoserine dehydrogenase (EC 1.1.1.3). Genes: thrA (AAur_2612, A1R7X0)
  L-homoserine + NAD(+) = L-aspartate 4-semialdehyde + NADH + H(+) [RHEA:15757]
  L-homoserine + NADP(+) = L-aspartate 4-semialdehyde + NADPH + H(+) [RHEA:15761]

Sub-pathway: O-acetyl-L-homoserine from L-homoserine
Step 1 of 1: homoserine O-acetyltransferase (EC 2.3.1.31). Genes: metX (AAur_1475, A1R4T7)
  L-homoserine + acetyl-CoA = O-acetyl-L-homoserine + CoA [RHEA:13701]

Pathway: L-methionine biosynthesis via de novo pathway (amino-acid biosynthesis) in Paenarthrobacter aurescens TC1.
